Glycerolipid metabolism in Clavibacter michiganensis subsp. nebraskensis NCPPB 2581
Subsystem of Path2Models BMID000000142187, a genome-scale metabolic model of Clavibacter michiganensis subsp. nebraskensis NCPPB 2581. It holds 6 reactions and 7 genes.
The model assigns no subsystems; reactions are grouped by the KEGG pathway of their KEGG reaction, so a group may be only a fragment of its pathway. Arrows are two-way because the pipeline did not curate directions.

- H(+) + 3-phospho-D-glycerate + ADP <=> D-glycerate + ATP in the intracellular. ATP:(R)-glycerate 3-phosphotransferase (EC 2.7.1.31), encoded by CMN_RS14415 [CMN_02926]. KEGG R01514.
- a 1,2-diacylglycerol-3-phosphate + CoA <=> 1-acyl-sn-glycerol 3-phosphate + acyl-CoA in the intracellular. acyl-CoA:1-acyl-sn-glycerol-3-phosphate 2-O-acyltransferase (EC 2.3.1.51), encoded by CMN_RS09180 [CMN_01853]. KEGG R02241.
- H(+) + ADP + glycerone phosphate <=> ATP + glycerone in the intracellular. ATP:glycerone phosphotransferase (EC 2.7.1.29), encoded by CMN_RS03600 [CMN_00743] or dhaL [CMN_01805] or dhaK [CMN_01806]. KEGG R01011.
- H(+) + sn-glycerol 3-phosphate(2-) + ADP <=> ATP + alditol in the intracellular. ATP:glycerol 3-phosphotransferase (EC 2.7.1.30), encoded by glpK [CMN_01808]. KEGG R00847.
- H2O + sn-glycerol 3-phosphate(2-) <=> alditol + phosphate in the intracellular. sn-glycerol-3-phosphate phosphohydrolase (EC 3.1.3.21), encoded by glpK [CMN_01808]. KEGG R00841.
- 3-[alpha-D-galactosyl-(1->6)-beta-D-galactosyl]-1,2-diacyl-sn-glycerol + H2O <=> D-galactopyranose + 1,2-diacyl-3-beta-D-galactosyl-sn-glycerol in the intracellular. Digalactosyl-diacylglycerol galactohydrolase (EC 3.2.1.22), encoded by CMN_RS01390 [CMN_00289]. KEGG R04470.

Genes: CMN_RS14415, CMN_RS09180, CMN_RS03600, dhaL, dhaK, glpK, CMN_RS01390